# Prochlorococcus marinus str. MIT 9303

Carbohydrate-active enzymes of this genome, by CAZy family (locus or protein name [GenBank protein]).
Taxonomy ID: 59922
Lineage: cellular organisms; Bacteria; Bacillati; Cyanobacteriota/Melainabacteria group; Cyanobacteriota; Cyanophyceae; Synechococcales; Prochlorococcaceae; Prochlorococcus; Prochlorococcus marinus
Glycoside Hydrolases (GH) in 14 proteins; GlycosylTransferases (GT) in 41 proteins; Carbohydrate Esterases (CE) in 2 proteins; Carbohydrate-Binding Modules (CBM) in 4 proteins

GH3
  P9303_26161 [ABM79346.1]
GH13
  P9303_21691 [ABM78904.1]
GH23
  P9303_24441 [ABM79175.1]
GH38
  P9303_24641 [ABM79195.1]
GH57
  P9303_09171 [ABM77668.1]
GH77
  P9303_09791 [ABM77728.1]
GH100
  P9303_21831 [ABM78918.1]
GH104
  P9303_15601 [ABM78304.1]
  P9303_18641 [ABM78606.1]
GH116
  P9303_19251 [ABM78667.1]
GHnc
  P9303_13211 [ABM78068.1]
GT2
  P9303_00631 [ABM76820.1]
  P9303_01361 [ABM76891.1]
  P9303_01471 [ABM76902.1]
  P9303_01481 [ABM76903.1]
  P9303_01491 [ABM76904.1]
  P9303_08261 [ABM77577.1]
  P9303_16631 [ABM78407.1]
  P9303_17181 [ABM78462.1]
  P9303_23431 [ABM79078.1]
  P9303_25741 [ABM79305.1]
  P9303_26101 [ABM79340.1]
  P9303_26171 [ABM79347.1]
  P9303_28271 [ABM79557.1]
GT4
  P9303_00501 [ABM76807.1]
  P9303_01271 (possible fragment) [ABM76882.1]
  P9303_01281 (possible fragment) [ABM76883.1]
  P9303_01331 [ABM76888.1]
  P9303_01611 (fragment) [ABM76916.1]
  P9303_20091 [ABM78751.1]
  P9303_21451 [ABM78880.1]
  P9303_25631 [ABM79294.1]
  P9303_25641 [ABM79295.1]
  P9303_25651 [ABM79296.1]
  P9303_25661 [ABM79297.1]
  P9303_25681 [ABM79299.1]
  P9303_30171 [ABM79747.1]
GT5
  P9303_18831 [ABM78625.1]
GT9
  P9303_06541 [ABM77406.1]
GT19
  P9303_05531 [ABM77305.1]
GT26
  P9303_24921 [ABM79223.1]
GT28
  P9303_27911 [ABM79521.1]
GT35
  P9303_25951 [ABM79326.1]
GT41
  P9303_02811 [ABM77036.1]
  P9303_20301 [ABM78772.1]
GT51
  P9303_20671 [ABM78803.1]
GT83
  P9303_06171 [ABM77369.1]
GT119
  P9303_22691 [ABM79004.1]
  P9303_04731 [ABM77225.1]
GT121
  P9303_24401 [ABM79171.1]
GTnc
  P9303_01261 [ABM76881.1]
  P9303_03231 [ABM77076.1]
CE9
  P9303_27141 [ABM79444.1]
CE11
  P9303_05501 [ABM77302.1]
CBM2+CBM2
  P9303_28031 [ABM79533.1]
CBM2+CBM2+GH18
  P9303_13161 [ABM78063.1]
CBM48+GH13
  P9303_05691 [ABM77321.1]
  P9303_18371 [ABM78579.1]